Organism: Petunia axillaris
Source: MapMan bin assignment (PLAZA 5.0)

Genes assigned to this bin (4):
Peaxi162Scf00009g00163 Peaxi162Scf00241g01211 Peaxi162Scf00014g00222 Peaxi162Scf00422g00413

MapMan bin: Lipid metabolism > lipid degradation > fatty acid degradation > core beta-oxidation > acyl CoA oxidase (ACX)
Identifier: 5.7.3.2.1
Parent bin: Lipid metabolism > lipid degradation > fatty acid degradation > core beta-oxidation
